Glycerophospholipid metabolism - Methanosarcina mazei C16
KEGG pathway mmac00564
Organism: Methanosarcina mazei C16 (Prokaryotes > Archaea > Methanobacteriota > Methanosarcina)
Derived from the reference map by orthology, which does not show that the pathway is active here.
Class: Metabolism > Lipid metabolism

## Reactions
  Phosphatidylserine => Phosphatidylethanolamine. Phosphatidylserine <=> Phosphatidylethanolamine + CO2 (R02055, EC 4.1.1.65). Catalysed by phosphatidylserine decarboxylase: MSMAC_3282.
  Glycerone phosphate => sn-Glycerol 1-phosphate. sn-Glycerol 1-phosphate + NAD+ <=> Glycerone phosphate + NADH + H+ (R05679, EC 1.1.1.261). Catalysed by glycerol-1-phosphate dehydrogenase [NAD(P)+]: MSMAC_0720.
  sn-Glycerol 1-phosphate => 3-(O-Geranylgeranyl)-sn-glycerol 1-phosphate. Geranylgeranyl diphosphate + sn-Glycerol 1-phosphate <=> Diphosphate + 3-(O-Geranylgeranyl)-sn-glycerol 1-phosphate (R04158, EC 2.5.1.41). Catalysed by phosphoglycerol geranylgeranyltransferase: MSMAC_0379.
  3-(O-Geranylgeranyl)-sn-glycerol 1-phosphate => 2,3-Bis-(O-geranylgeranyl)-sn-glycerol 1-phosphate. Geranylgeranyl diphosphate + 3-(O-Geranylgeranyl)-sn-glycerol 1-phosphate <=> Diphosphate + 2,3-Bis-(O-geranylgeranyl)-sn-glycerol 1-phosphate (R04520, EC 2.5.1.42). Catalysed by geranylgeranylglycerol-phosphate geranylgeranyltransferase: MSMAC_1809.
  2,3-Bis-(O-geranylgeranyl)-sn-glycerol 1-phosphate => CDP-2,3-bis-(O-geranylgeranyl)-sn-glycerol. CTP + 2,3-Bis-(O-geranylgeranyl)-sn-glycerol 1-phosphate <=> Diphosphate + CDP-2,3-bis-(O-geranylgeranyl)-sn-glycerol (R08966, EC 2.7.7.67). Catalysed by CDP-2,3-bis-(O-geranylgeranyl)-sn-glycerol synthase: MSMAC_2529.
  CDP-2,3-bis-(O-geranylgeranyl)-sn-glycerol => 2,3-Bis-(O-geranylgeranyl)-sn-glycero-1-phospho-L-serine. CDP-2,3-bis-(O-geranylgeranyl)-sn-glycerol + L-Serine <=> CMP + 2,3-Bis-(O-geranylgeranyl)-sn-glycero-1-phospho-L-serine (R10255, EC 2.7.8.38). Catalysed by archaetidylserine synthase: MSMAC_3281.
  2,3-Bis-(O-geranylgeranyl)-sn-glycerol 1-phosphate => 2,3-Bis-(O-phytanyl)-sn-glycerol 1-phosphate. 2,3-Bis-(O-phytanyl)-sn-glycerol 1-phosphate + 8 NAD+ <=> 2,3-Bis-(O-geranylgeranyl)-sn-glycerol 1-phosphate + 8 NADH + 8 H+ (R10325, EC 1.3.1.101). Catalysed by digeranylgeranylglycerophospholipid reductase: MSMAC_2252, MSMAC_0600, MSMAC_2749.
  2,3-Bis-(O-geranylgeranyl)-sn-glycerol 1-phosphate => 2,3-Bis-(O-phytanyl)-sn-glycerol 1-phosphate. 2,3-Bis-(O-phytanyl)-sn-glycerol 1-phosphate + 8 NADP+ <=> 2,3-Bis-(O-geranylgeranyl)-sn-glycerol 1-phosphate + 8 NADPH + 8 H+ (R10326, EC 1.3.1.101). Catalysed by digeranylgeranylglycerophospholipid reductase: MSMAC_2252, MSMAC_0600, MSMAC_2749.
  2,3-Bis-(O-geranylgeranyl)-sn-glycerol 1-phosphate => 2,3-Bis-(O-phytanyl)-sn-glycerol 1-phosphate. 2,3-Bis-(O-phytanyl)-sn-glycerol 1-phosphate + Acceptor <=> 2,3-Bis-(O-geranylgeranyl)-sn-glycerol 1-phosphate + Reduced acceptor (R10331, EC 1.3.7.11). Catalysed by digeranylgeranylglycerophospholipid reductase: MSMAC_2252, MSMAC_0600, MSMAC_2749.
  Glycerone phosphate => sn-Glycerol 1-phosphate. sn-Glycerol 1-phosphate + NADP+ <=> Glycerone phosphate + NADPH + H+ (R05680, EC 1.1.1.261). Catalysed by glycerol-1-phosphate dehydrogenase [NAD(P)+]: MSMAC_0720.
